Purine biosynthesis in uncultured Candidatus Poseidoniales archaeon

Genome GCA_000246735.1 (Thermoplasmatota); 15 of 20 orthologous groups present.

- PurF, Glutamine phosphoribosylpyrophosphate amidotransferase (COG0034; EC 2.4.2.14): MG2_0692 (EHR76280.1, 512 aa)
  5-phospho-beta-D-ribosylamine + L-glutamate + diphosphate = 5-phospho-alpha-D-ribose 1-diphosphate + L-glutamine + H2O
- PurD, Phosphoribosylamine-glycine ligase (COG0151; EC 6.3.4.13): MG2_1284 (EHR76872.1, 425 aa)
  5-phospho-beta-D-ribosylamine + glycine + ATP = N(1)-(5-phospho-beta-D-ribosyl)glycinamide + ADP + phosphate + H(+)
- PurN, Folate-dependent phosphoribosylglycinamide formyltransferase (COG0299; EC 2.1.2.2): MG2_0233 (EHR75821.1, 157 aa), MG2_0234 (EHR75822.1, 65 aa)
  N(1)-(5-phospho-beta-D-ribosyl)glycinamide + (6R)-10-formyltetrahydrofolate = N(2)-formyl-N(1)-(5-phospho-beta-D-ribosyl)glycinamide + (6S)-5,6,7,8-tetrahydrofolate + H(+)
- PurL1, Phosphoribosylformylglycinamidine (FGAM) synthase, synthetase domain (COG0046; EC 6.3.5.3): MG2_0185 (EHR75773.1, 1007 aa)
  N(2)-formyl-N(1)-(5-phospho-beta-D-ribosyl)glycinamide + L-glutamine + ATP + H2O = 2-formamido-N(1)-(5-O-phospho-beta-D-ribosyl)acetamidine + L-glutamate + ADP + phosphate + H(+)
- PurL2, Phosphoribosylformylglycinamidine (FGAM) synthase, glutamine amidotransferase domain (COG0047; EC 6.3.5.3): MG2_0184 (EHR75772.1, 283 aa)
  N(2)-formyl-N(1)-(5-phospho-beta-D-ribosyl)glycinamide + L-glutamine + ATP + H2O = 2-formamido-N(1)-(5-O-phospho-beta-D-ribosyl)acetamidine + L-glutamate + ADP + phosphate + H(+)
- PurS, Phosphoribosylformylglycinamidine (FGAM) synthase, PurS subunit (COG1828; EC 6.3.5.3): MG2_0536 (EHR76124.1, 606 aa)
  N(2)-formyl-N(1)-(5-phospho-beta-D-ribosyl)glycinamide + L-glutamine + ATP + H2O = 2-formamido-N(1)-(5-O-phospho-beta-D-ribosyl)acetamidine + L-glutamate + ADP + phosphate + H(+)
- PurM, Phosphoribosylaminoimidazole (AIR) synthetase (COG0150; EC 6.3.3.1): MG2_0287 (EHR75875.1, 385 aa)
  2-formamido-N(1)-(5-O-phospho-beta-D-ribosyl)acetamidine + ATP = 5-amino-1-(5-phospho-beta-D-ribosyl)imidazole + ADP + phosphate + H(+)
- PurE, Phosphoribosylcarboxyaminoimidazole (NCAIR) mutase (COG0041; EC 5.4.99.18): MG2_1300 (EHR76888.1, 184 aa)
  5-carboxyamino-1-(5-phospho-D-ribosyl)imidazole + H(+) = 5-amino-1-(5-phospho-D-ribosyl)imidazole-4-carboxylate
- PurC, Phosphoribosylaminoimidazole-succinocarboxamide (SAICAR) synthase (COG0152; EC 6.3.2.6): MG2_1239 (EHR76827.1, 301 aa)
  5-amino-1-(5-phospho-D-ribosyl)imidazole-4-carboxylate + L-aspartate + ATP = (2S)-2-[5-amino-1-(5-phospho-beta-D-ribosyl)imidazole-4-carboxamido]succinate + ADP + phosphate + 2 H(+)
- PurB, Adenylosuccinate lyase (COG0015; EC 4.3.2.2): MG2_1086 (EHR76674.1, 449 aa)
  (1) N(6)-(1,2-dicarboxyethyl)-AMP = fumarate + AMP. (2) (2S)-2-[5-amino-1-(5-phospho-beta-D-ribosyl)imidazole-4-carboxamido]succinate = 5-amino-1-(5-phospho-beta-D-ribosyl)imidazole-4-carboxamide + fumarate
- PurH, Phosphoribosylaminoimidazolecarboxamide formyltransferase (AICAR transformylase) (COG0138; EC 2.1.2.3): MG2_0230 (EHR75818.1, 547 aa)
  (6R)-10-formyltetrahydrofolate + 5-amino-1-(5-phospho-beta-D-ribosyl)imidazole-4-carboxamide = 5-formamido-1-(5-phospho-D-ribosyl)imidazole-4-carboxamide + (6S)-5,6,7,8-tetrahydrofolate
- PurP, Phosphoribosylaminoimidazolecarboxamide-formate ligase (FAICAR synthetase) (COG1759; EC 6.3.4.23): MG2_0588 (EHR76176.1, 370 aa), MG2_0888 (EHR76476.1, 385 aa)
  5-amino-1-(5-phospho-beta-D-ribosyl)imidazole-4-carboxamide + formate + ATP = 5-formamido-1-(5-phospho-D-ribosyl)imidazole-4-carboxamide + ADP + phosphate
- PurA, Adenylosuccinate synthase (COG0104; EC 6.3.4.4): MG2_1392 (EHR76980.1, 434 aa)
  IMP + L-aspartate + GTP = N(6)-(1,2-dicarboxyethyl)-AMP + GDP + phosphate + 2 H(+)
- GuaA1, GMP synthase, glutamine amidotransferase domain (COG0518; EC 6.3.5.2): MG2_0123 (EHR75711.1, 174 aa)
  XMP + L-glutamine + ATP + H2O = GMP + L-glutamate + AMP + diphosphate + 2 H(+)
- GuaA2, GMP synthase, PP-ATPase domain/subunit (COG0519; EC 6.3.5.2): MG2_1299 (EHR76887.1, 316 aa)
  XMP + L-glutamine + ATP + H2O = GMP + L-glutamate + AMP + diphosphate + 2 H(+)
Not found in this genome: PurT (COG0027), PurU (COG0788), PurK (COG0026), PurO (COG3363), GuaB (COG0516)
